One subsystem of Path2Models BMID000000142146, a genome-scale metabolic model of Thiomonas sp. (strain 3As): 23 reactions and 27 genes.
The model assigns no subsystems; reactions are grouped by the KEGG pathway of their KEGG reaction, so a group may be only a fragment of its pathway. Arrows are two-way because the pipeline did not curate directions.

1. 10-Formyltetrahydrofolate:L-methionyl-tRNA N-formyltransferase, EC 2.1.2.9
   (6S)-5,6,7,8-tetrahydrofolate + N-formylmethionyl-tRNA(fMet) ⇌ 10-formyltetrahydrofolate(2-) + Met-tRNA(Met)  (intracellular)
   Genes: fmt [THI_0107] or THI_RS09900 [THI_2162]
   KEGG R03940

2. L-Methionine:tRNAMet ligase (AMP-forming), EC 6.1.1.10
   H(+) + diphosphate(3-) + AMP + Met-tRNA(Met) ⇌ ATP + L-methionine zwitterion + tRNA(Met)  (intracellular)
   Genes: metG [THI_1245]
   KEGG R03659

3. L-Cysteine:tRNA(Cys) ligase (AMP-forming), EC 6.1.1.16
   H(+) + ATP + L-cysteine zwitterion + tRNA(Cys) ⇌ diphosphate(3-) + AMP + L-cysteinyl-tRNA(Cys)  (intracellular)
   Genes: cysS [THI_0444]
   KEGG R03650

4. L-glutamate:tRNA(Glu) ligase (AMP-forming), EC 6.1.1.17, 6.1.1.24
   ATP + L-glutamate + tRNA(Glu) ⇌ diphosphate(3-) + AMP + L-glutamyl-tRNA(Glu)  (intracellular)
   Genes: gltX [THI_2691]
   KEGG R05578

5. Glu-tRNA(Gln):L-glutamine amido-ligase(ADP-forming), EC 6.3.5.7
   H2O + ATP + L-glutamine zwitterion + L-glutamyl-tRNA(Glu) ⇌ 2 H(+) + ADP + L-glutamate + Gln-tRNA(Gln) + phosphate  (intracellular)
   Genes: gatB [THI_0176] or gatA [THI_0178] or gatC [THI_0179] or THI_RS16770 [THI_3642]
   KEGG R03905

6. L-Glutamine:tRNA(Gln) ligase (AMP-forming), EC 6.1.1.18
   H(+) + diphosphate(3-) + AMP + Gln-tRNA(Gln) ⇌ ATP + L-glutamine zwitterion + tRNA(Gln)  (intracellular)
   Genes: THI_RS05150 [THI_1136]
   KEGG R03652

7. Asp-tRNA(Asn):L-glutamine amido-ligase (ADP-forming), EC 6.3.5.6
   H2O + ATP + L-glutamine zwitterion + L-aspartyl-tRNA(Asn) ⇌ 2 H(+) + ADP + L-glutamate + Asn-tRNA(Asn) + phosphate  (intracellular)
   Genes: gatB [THI_0176] or gatA [THI_0178] or gatC [THI_0179] or THI_RS16770 [THI_3642]
   KEGG R04212

8. L-Isoleucine:tRNA(Ile) ligase (AMP-forming), EC 6.1.1.5
   H(+) + diphosphate(3-) + AMP + L-isoleucyl-tRNA(Ile) ⇌ L-isoleucine zwitterion + ATP + tRNA(Ile)  (intracellular)
   Genes: ileS [THI_1653]
   KEGG R03656

9. L-Histidine:tRNA(His) ligase (AMP-forming), EC 6.1.1.21
   H(+) + diphosphate(3-) + AMP + L-histidyl-tRNA(His) ⇌ L-histidine zwitterion + ATP + tRNA(His)  (intracellular)
   Genes: hisS [THI_2197]
   KEGG R03655

10. L-Phenylalanine:tRNA(Ala) ligase (AMP-forming), EC 6.1.1.20
   H(+) + diphosphate(3-) + AMP + L-phenylalanyl-tRNA(Phe) ⇌ ATP + tRNA(Phe) + L-phenylalanine  (intracellular)
   Genes: pheS [THI_1702] or pheT [THI_1703]
   KEGG R03660

11. L-Arginine:tRNA(Arg) ligase (AMP-forming), EC 6.1.1.19
   2 H(+) + diphosphate(3-) + AMP + Arg-tRNA(Arg) ⇌ ATP + L-argininium(1+) + tRNA(Arg)  (intracellular)
   Genes: argS [THI_3298]
   KEGG R03646

12. glycine:tRNA(Gly) ligase (AMP-forming), EC 6.1.1.14
   H(+) + diphosphate(3-) + AMP + glycyl-tRNA(Gly) ⇌ glycine + ATP + tRNA(Gly)  (intracellular)
   Genes: glyQ [THI_0023] or glyS [THI_0024]
   KEGG R03654

13. L-Aspartate:tRNA(Asp) ligase (AMP-forming), EC 6.1.1.12, 6.1.1.23
   ATP + L-aspartate(1-) + tRNA(Asp) ⇌ diphosphate(3-) + AMP + L-aspartyl-tRNA(Asn)  (intracellular)
   Genes: aspS [THI_3330]
   KEGG R05577

14. L-Serine:tRNA(Ser) ligase (AMP-forming), EC 6.1.1.11
   H(+) + diphosphate(3-) + AMP + L-seryl-tRNA(Ser) ⇌ ATP + L-serine + tRNA(Ser)  (intracellular)
   Genes: serS [THI_2031]
   KEGG R03662

15. L-serine:tRNASec ligase (AMP-forming), EC 6.1.1.11
   H(+) + ATP + L-serine + tRNA(Sec) ⇌ diphosphate(3-) + AMP + L-seryl-tRNA(Sec)  (intracellular)
   Genes: serS [THI_2031]
   KEGG R08218

16. L-Valine:tRNAVal ligase (AMP-forming), EC 6.1.1.9
   H(+) + diphosphate(3-) + AMP + L-valyl-tRNA(Val) ⇌ L-valine zwitterion + ATP + tRNA(Val)  (intracellular)
   Genes: THI_RS10560 [THI_2299]
   KEGG R03665

17. L-Alanine:tRNA(Ala) ligase (AMP-forming), EC 6.1.1.7
   H(+) + diphosphate(3-) + AMP + Ala-tRNA(Ala) ⇌ ATP + L-alanine zwitterion + tRNA(Ala)  (intracellular)
   Genes: alaS [THI_1018]
   KEGG R03038

18. L-Lysine:tRNALys ligase (AMP-forming), EC 6.1.1.6
   H(+) + ATP + L-lysinium(1+) + MNXM95609 ⇌ diphosphate(3-) + AMP + L-lysyl-tRNA(Lys)  (intracellular)
   Genes: lysS [THI_0429]
   KEGG R03658

19. L-Leucine:tRNA(Leu) ligase (AMP-forming), EC 6.1.1.4
   H(+) + diphosphate(3-) + AMP + Leu-tRNA(Leu) ⇌ L-leucine zwitterion + ATP + tRNA(Leu)  (intracellular)
   Genes: leuS [THI_0170]
   KEGG R03657

20. L-Threonine:tRNA(Thr) ligase (AMP-forming), EC 6.1.1.3
   H(+) + diphosphate(3-) + AMP + L-threonyl-tRNA(Thr) ⇌ L-threonine zwitterion + ATP + tRNA(Thr)  (intracellular)
   Genes: thrS [THI_1697]
   KEGG R03663

21. L-Tryptophan -tRNA(Trp) ligase (AMP-forming), EC 6.1.1.2
   H(+) + diphosphate(3-) + AMP + L-tryptophyl-tRNA(Trp) ⇌ ATP + tRNA(Trp) + L-tryptophan zwitterion  (intracellular)
   Genes: THI_RS07565 [THI_1658]
   KEGG R03664

22. L-Tyrosine:tRNA(Tyr) ligase (AMP-forming), EC 6.1.1.1
   H(+) + diphosphate(3-) + AMP + L-tyrosyl-tRNA(Tyr) ⇌ ATP + L-tyrosine zwitterion + tRNA(Tyr)  (intracellular)
   Genes: tyrS [THI_0091]
   KEGG R02918

23. L-proline:tRNA(Pro) ligase (AMP-forming), EC 6.1.1.15
   H(+) + diphosphate(3-) + AMP + L-prolyl-tRNA(Pro) ⇌ L-proline + ATP + tRNA(Pro)  (intracellular)
   Genes: THI_RS02930 [THI_0639]
   KEGG R03661

Subsystem: Aminoacyl-tRNA biosynthesis